Pyrimidine salvage in Deefgea piscis D17

Genome GCF_013284055.1 (Betaproteobacteria); 3 of 11 orthologous groups present.

- Upp, Uracil phosphoribosyltransferase (COG0035; EC 2.4.2.9): HQN60_RS01080 (WP_173531948.1, 210 aa)
  UMP + diphosphate = 5-phospho-alpha-D-ribose 1-diphosphate + uracil
- NrdB, Ribonucleotide reductase beta subunit (COG0208; EC 1.17.4.1): HQN60_RS15235 (WP_173534465.1, 361 aa)
  a 2'-deoxyribonucleoside 5'-diphosphate + [thioredoxin]-disulfide + H2O = a ribonucleoside 5'-diphosphate + [thioredoxin]-dithiol
- NrdA, Ribonucleotide reductase alpha subunit (COG0209; EC 1.17.4.1): HQN60_RS15260 (WP_173534470.1, 948 aa)
  a 2'-deoxyribonucleoside 5'-diphosphate + [thioredoxin]-disulfide + H2O = a ribonucleoside 5'-diphosphate + [thioredoxin]-dithiol
Not found in this genome: Cdd (COG0295), SsnA (COG0402), PyrR (COG2065), Udk (COG0572), DeoA (COG0213), Tdk (COG1435), Udp (COG2820), URH1 (COG1957)
